Organism: Anthoceros agrestis
Source: MapMan bin assignment (PLAZA 5.0)

Genes assigned to this bin (1):
- AagrBONN_evm.TU.Sc2ySwM_362.1715

MapMan bin: Cell cycle organisation > cell cycle control > regulation > regulatory kinase (WEE1)
Identifier: 13.1.2.4
Parent bin: Cell cycle organisation > cell cycle control > regulation
